Carnitine metabolism in Marivita hallyeonensis

Class: Amine and polyamine metabolism. Proteins placed by automatic annotation (unreviewed entries).

Member: carnitine 3-dehydrogenase (EC 1.1.1.108). Genes: SAMN05443551_2834 (A0A1M5VEH7)
  carnitine + NAD(+) = 3-dehydrocarnitine + NADH + H(+) [RHEA:19265]
